L-homocysteine biosynthesis in Gossypium laxum

Class: Amino-acid biosynthesis. Proteins placed by automatic annotation (unreviewed entries).

Sub-pathway: L-homocysteine from S-adenosyl-L-homocysteine
Step 1 of 1: adenosylhomocysteinase (EC 3.13.2.1). Genes: Golax_019769 (A0A7J8Z824), Golax_009746 (A0A7J8ZF32), Golax_012829 (A0A7J8ZPX7), Golax_021665 (A0A7J9ALT6), Golax_021667 (A0A7J9AM74)
  S-adenosyl-L-homocysteine + H2O = L-homocysteine + adenosine [RHEA:21708]
